One subsystem of AGORA2 Actinomyces odontolyticus ATCC 17982, a genome-scale metabolic model of Actinomyces odontolyticus ATCC 17982, version 2.01: 8 reactions and 4 genes.

1. 5-Nucleotidase (dUMP), EC 3.1.3.5, 3.1.3.89
   dUMP + H2O => Deoxyuridine + phosphate  (cytosol)
   Genes: 411466.7.peg.240 or 411466.7.peg.694

2. 5-Nucleotidase (UMP), EC 3.1.3.5
   H2O + UMP => phosphate + Uridine  (cytosol)
   Genes: 411466.7.peg.240 or 411466.7.peg.694

3. 5-Nucleotidase (dCMP), EC 3.1.3.5, 3.1.3.89
   dCMP + H2O => Deoxycytidine + phosphate  (cytosol)
   Genes: 411466.7.peg.240 or 411466.7.peg.694

4. Deoxycytidine Deaminase, EC 3.5.4.5
   Deoxycytidine + H2O + H+ => Deoxyuridine + Ammonium  (cytosol)
   Genes: 411466.7.peg.235

5. 5-Nucleotidase (CMP), EC 3.1.3.5, 3.1.3.91
   CMP + H2O => Cytidine + phosphate  (cytosol)
   Genes: 411466.7.peg.240 or 411466.7.peg.694

6. Cytidine Deaminase, EC 3.5.4.5
   Cytidine + H2O + H+ => Ammonium + Uridine  (cytosol)
   Genes: 411466.7.peg.235

7. 5-Nucleotidase (dTMP), EC 3.1.3.35, 3.1.3.5, 3.1.3.89
   dTMP + H2O => phosphate + Thymidine  (cytosol)
   Genes: 411466.7.peg.240 or 411466.7.peg.694

8. Thymidine Phosphorylase, EC 2.4.2.2, 2.4.2.4
   phosphate + Thymidine <=> 2-Deoxy-D-ribose 1-phosphate + Thymine  (cytosol)
   Genes: 411466.7.peg.234

Genes: 411466.7.peg.235, 411466.7.peg.240, 411466.7.peg.694, 411466.7.peg.234

Subsystem: Pyrimidine catabolism